Putrescine biosynthesis II

Organism: Arachis duranensis
Source: Plant Reactome R-ADU-1119304; GO: obsolete putrescine biosynthetic process from arginine (GO:0033388)

Inferred computationally, by protein orthology, from the curated rice pathway; names of forms and residue numbers follow that pathway's proteins.

Parent pathway: Amine and polyamine biosynthesis

Steps in order:

(1) Arginine decarboxylase
Reaction: L-Arg -> CO2 + AGM
Compartment: cytosol
Catalyst: Aradu.22ZEB, arginine decarboxylase activity (EC 4.1.1.19)
Where:
  L-Arg = L-argininium(1+)
  AGM = agmatinium(2+)
Next: step 2

(2) Agmatine deiminase
Reaction: AGM + H2O -> NH3 + N-Carbamoylputrescine
Compartment: cytosol
Catalyst: Homologues of agmatine deiminase (LOC_OS04G39210.1), agmatine deiminase activity (EC 3.5.3.12)
Where:
  Homologues of agmatine deiminase (LOC_OS04G39210.1) = any of Aradu.GHV9J, Aradu.3N51U
Next: step 3

(3) N-carbamoylputrescine amidase
Reaction: N-Carbamoylputrescine + H2O -> Putrescine + CO2 + NH3
Compartment: cytosol
Catalyst: Homologues of N-carbamoylputrescine amidase (LOC_OS02G33080.1), N-carbamoylputrescine amidase activity (EC 3.5.1.53)
Where:
  Putrescine = 1,4-butanediammonium
  Homologues of N-carbamoylputrescine amidase (LOC_OS02G33080.1) = any of Aradu.EH7GR, Aradu.C07PG
Leads on, in another pathway, to: Spermidine synthase (in Spermidine biosynthesis)

Participating genes (5): Aradu.22ZEB, Aradu.3N51U, Aradu.C07PG, Aradu.EH7GR, Aradu.GHV9J